Pathway: Pyruvate metabolism - Ascidia mentula (solitary sea squirt)
KEGG pathway amen00620
Organism: Ascidia mentula (solitary sea squirt)
The steps and any description are KEGG's general ones. This genome's genes are matched to them by orthology.
Only part of this genome's gene assignments is listed here.
Class: Metabolism > Carbohydrate metabolism

## Reactions
  Enzyme N6-(dihydrolipoyl)lysine <=> Enzyme N6-(lipoyl)lysine. Enzyme N6-(dihydrolipoyl)lysine + NAD+ <=> Enzyme N6-(lipoyl)lysine + NADH + H+ (R07618, EC 1.8.1.4). Catalysed by dihydrolipoyl dehydrogenase: LOC145903993 (145903993).
  Phosphoenolpyruvate => Pyruvate. ATP + Pyruvate <=> ADP + Phosphoenolpyruvate (R00200, EC 2.7.1.40). Catalysed by pyruvate kinase: LOC145912403 (145912403).
  Acetate <=> Acetyl adenylate. ATP + Acetate <=> Diphosphate + Acetyl adenylate (R00316, EC 6.2.1.1). Catalysed by acetyl-CoA synthetase: LOC145893856 (145893856), LOC145903785 (145903785).
  Acetyl adenylate <=> Acetyl-CoA. Acetyl adenylate + CoA <=> AMP + Acetyl-CoA (R00236, EC 6.2.1.1). Catalysed by acetyl-CoA synthetase: LOC145893856, LOC145903785.
  Pyruvate => Oxaloacetate. ATP + Pyruvate + HCO3- <=> ADP + Orthophosphate + Oxaloacetate (R00344, EC 6.4.1.1). Catalysed by pyruvate carboxylase: LOC145913856 (145913856).
  Phosphoenolpyruvate => Pyruvate. Nucleoside triphosphate + Pyruvate <=> NDP + Phosphoenolpyruvate (R02320, EC 2.7.1.40). Catalysed by pyruvate kinase: LOC145912403.
  (S)-Malate <=> Fumarate. (S)-Malate <=> Fumarate + H2O (R01082, EC 4.2.1.2). Catalysed by fumarate hydratase, class II: LOC145912508 (145912508).
  Acetaldehyde <=> Acetate. Acetaldehyde + NAD+ + H2O <=> Acetate + NADH + H+ (R00710, EC 1.2.1.3). Catalysed by aldehyde dehydrogenase family 9 member A1: LOC145913225 (145913225).
  (R)-Lactaldehyde <=> Methylglyoxal. (R)-Lactaldehyde + NAD+ <=> Methylglyoxal + NADH + H+ (R02527, EC 1.1.1.79). Catalysed by glyoxylate/hydroxypyruvate reductase: LOC145895384 (145895384).
